DUMP biosynthesis in Aeribacillus pallidus

Class: Pyrimidine metabolism. Proteins placed by automatic annotation (unreviewed entries).

Sub-pathway: dUMP from dCTP
Step 1 of 1: dCTP deaminase (dUMP-forming) (EC 3.5.4.30). Genes: dcd (AZI98_01065, A0A162CA96)
  dCTP + 2 H2O = dUMP + NH4(+) + diphosphate [RHEA:19205]
